Organism: Hordeum vulgare
Source: MapMan bin assignment (PLAZA 5.0)

Activity (7):
Horvu_MOREX_1H01G194100, Horvu_MOREX_1H01G527700, Horvu_MOREX_2H01G516500, Horvu_MOREX_5H01G013600, Horvu_MOREX_5H01G462300, Horvu_MOREX_6H01G158300, Horvu_MOREX_6H01G327500

Activity (24):
Horvu_MOREX_1H01G054900, Horvu_MOREX_1H01G483600, Horvu_MOREX_1H01G559200, Horvu_MOREX_1H01G559300, Horvu_MOREX_1H01G560000, Horvu_MOREX_2H01G493000, Horvu_MOREX_2H01G556400, Horvu_MOREX_2H01G690300, Horvu_MOREX_3H01G025600, Horvu_MOREX_3H01G435100, Horvu_MOREX_3H01G435400, Horvu_MOREX_3H01G435500, Horvu_MOREX_4H01G030800, Horvu_MOREX_4H01G193600, Horvu_MOREX_4H01G342900, Horvu_MOREX_4H01G488100, Horvu_MOREX_5H01G595700, Horvu_MOREX_5H01G639400, Horvu_MOREX_6H01G147500, Horvu_MOREX_6H01G358100, Horvu_MOREX_6H01G593900, Horvu_MOREX_7H01G459700, Horvu_MOREX_7H01G459900, Horvu_MOREX_7H01G587800

Activity (1):
Horvu_MOREX_2H01G744500

Phytosulfokine activity (8):
Horvu_MOREX_2H01G368700, Horvu_MOREX_2H01G383900, Horvu_MOREX_2H01G754100, Horvu_MOREX_4H01G371400, Horvu_MOREX_5H01G225700, Horvu_MOREX_6H01G053100, Horvu_MOREX_6H01G349000, Horvu_MOREX_7H01G547600

Activity (4):
Horvu_MOREX_3H01G205000, Horvu_MOREX_4H01G102400, Horvu_MOREX_5H01G012000, Horvu_MOREX_7H01G566900

Activity (6):
Horvu_MOREX_1H01G166800, Horvu_MOREX_3H01G238300, Horvu_MOREX_1H01G073800, Horvu_MOREX_4H01G397200, Horvu_MOREX_2H01G328600, Horvu_MOREX_1H01G560800

Activity (4):
Horvu_MOREX_5H01G312600, Horvu_MOREX_3H01G211300, Horvu_MOREX_2H01G444300, Horvu_MOREX_2H01G134900

Activity (11):
Horvu_MOREX_1H01G030000, Horvu_MOREX_1H01G174200, Horvu_MOREX_1H01G394900, Horvu_MOREX_1H01G471700, Horvu_MOREX_3H01G143300, Horvu_MOREX_3H01G530100, Horvu_MOREX_3H01G706700, Horvu_MOREX_4H01G329700, Horvu_MOREX_5H01G130600, Horvu_MOREX_5H01G130700, Horvu_MOREX_5H01G302700

Activity (6):
Horvu_MOREX_1H01G174100, Horvu_MOREX_3H01G582200, Horvu_MOREX_4H01G107200, Horvu_MOREX_6H01G223600, Horvu_MOREX_4H01G107100, Horvu_MOREX_2H01G085400

Activity (14):
Horvu_MOREX_7H01G497900, Horvu_MOREX_6H01G317200, Horvu_MOREX_1H01G165600, Horvu_MOREX_7H01G286600, Horvu_MOREX_6H01G231900, Horvu_MOREX_2H01G502300, Horvu_MOREX_2H01G714700, Horvu_MOREX_2H01G487300, Horvu_MOREX_2H01G487500, Horvu_MOREX_2H01G012300, Horvu_MOREX_5H01G413500, Horvu_MOREX_2H01G593600, Horvu_MOREX_3H01G101800, Horvu_MOREX_7H01G546100

MapMan bin: Phytohormone action > signalling peptides > NCRP (non-cysteine-rich-peptide) category
Identifier: 11.10.1
Parent bin: Phytohormone action > signalling peptides
Child terms with annotated genes: Phytohormone action > signalling peptides > NCRP (non-cysteine-rich-peptide) category > PIP/PIPL-peptide activity (7); Phytohormone action > signalling peptides > NCRP (non-cysteine-rich-peptide) category > CLE-peptide activity (24); Phytohormone action > signalling peptides > NCRP (non-cysteine-rich-peptide) category > PNP-peptide activity (1); Phytohormone action > signalling peptides > NCRP (non-cysteine-rich-peptide) category > phytosulfokine activity (8); Phytohormone action > signalling peptides > NCRP (non-cysteine-rich-peptide) category > CEP-peptide activity (4); Phytohormone action > signalling peptides > NCRP (non-cysteine-rich-peptide) category > CIF-peptide activity (6); Phytohormone action > signalling peptides > NCRP (non-cysteine-rich-peptide) category > IDL-peptide activity (4); Phytohormone action > signalling peptides > NCRP (non-cysteine-rich-peptide) category > DVL/ROT-peptide activity (11); Phytohormone action > signalling peptides > NCRP (non-cysteine-rich-peptide) category > TDL-peptide activity (6); Phytohormone action > signalling peptides > NCRP (non-cysteine-rich-peptide) category > GLV/RGF/CLEL-peptide activity (14)
